1,6-anhydro-N-acetylmuramate degradation in Tanticharoenia sakaeratensis NBRC 103193

Class: Amino-sugar metabolism. Proteins placed by automatic annotation (unreviewed entries).

Member: anhydro-N-acetylmuramic acid kinase (EC 2.7.1.170). Genes: anmK (Tasa_032_015, A0A0D6MMI7)
  1,6-anhydro-N-acetyl-beta-muramate + ATP + H2O = N-acetyl-D-muramate 6-phosphate + ADP + H(+) [RHEA:24952]
Member: N-acetylmuramic acid 6-phosphate etherase (EC 4.2.1.126). Genes: murQ (Tasa_032_013, A0A0D6MMI5)
  N-acetyl-D-muramate 6-phosphate + H2O = N-acetyl-D-glucosamine 6-phosphate + (R)-lactate [RHEA:26410]
